Organism: Swaminathania salitolerans. Proteins placed by automatic annotation (unreviewed entries).

Sub-pathway: pyridoxal 5'-phosphate from pyridoxine 5'-phosphate
Step 1 of 1: pyridoxal 5'-phosphate synthase (EC 1.4.3.5). Genes: pdxH (SSA02_07910, A0A511BUJ1)
  pyridoxine 5'-phosphate + O2 = pyridoxal 5'-phosphate + H2O2 [RHEA:15149]
  pyridoxamine 5'-phosphate + O2 + H2O = pyridoxal 5'-phosphate + H2O2 + NH4(+) [RHEA:15817]

Pathway: pyridoxal 5'-phosphate salvage (cofactor metabolism) in Swaminathania salitolerans.
